# Penicillin and cephalosporin biosynthesis - Streptomyces nojiriensis
KEGG pathway snf00311
Organism: Streptomyces nojiriensis (Prokaryotes > Bacteria > Actinomycetota > Streptomyces)
Projected from a reference pathway through KEGG orthologs, so not all of it need apply to this organism.
Only part of this genome's gene assignments is listed here.
Class: Metabolism > Biosynthesis of other secondary metabolites

Penicillins (Penams) and cephalosporins (cephems) are beta-lactam antibiotics containing 6-aminopenicillanate (6-APA) and 7-aminocephalosporanate (7-ACA) nuclei, respectively. 6-APA and 7-ACA are key intermediates for a variety of semisynthetic penicillin and cephalosporin derivatives. Penicillins are produced only by fungi, while cephalosporins (including cephamycins) are produced by fungi and bacteria. Both antibiotics are synthesized from L-2-aminoadipate, L-cysteine and L-valine through a common pathway. It starts with the condensation of these three amino acids by the non-ribosomal peptide synthetase to form the tripeptide delta-(L-2-aminoadipyl)-L-cysteinyl-D-valine (ACV). The linear ACV tripeptide is then converted to bicyclic isopenicillin N by isopenicillin N synthase, in which the beta-lactam ring is formed. Isopenicillin N is the branch point of penicillin and cephalosporin pathways.

Reactions
Isopenicillin N <=> Penicillin N (R04147, EC 5.1.1.17). Catalysed by isopenicillin-N epimerase: cefD (JYK04_06931).
Penicillin => 6-Aminopenicillanate. Penicillin + H2O <=> Carboxylate + 6-Aminopenicillanate (R02170, EC 3.5.1.11). Catalysed by penicillin G amidase: quiP (JYK04_03750), acyII (JYK04_05889).
Penicillin => Penicilloic acid. Penicillin + H2O <=> Penicilloic acid (R06363, EC 3.5.2.6). Catalysed by beta-lactamase class A: JYK04_07621.
